# Galactose metabolism - Nicotiana sylvestris (wood tobacco)
KEGG pathway nsy00052
Organism: Nicotiana sylvestris (wood tobacco) (Eukaryotes > Plants > Eudicots > Nightshade family)
Genes are placed on KEGG's reference pathway by orthology. The organism may not use every step.
Class: Metabolism > Carbohydrate metabolism

Galactose degradation, Leloir pathway, galactose => alpha-D-glucose-1P (module M00632, partly present)
1) D-Galactose <=> alpha-D-Galactose (R10619, EC 5.1.3.3). Catalysed by aldose 1-epimerase: 104217791, 104228653, 104228654, 104228655, 104249010, 138868075, 138868077.
2) alpha-D-Galactose => alpha-D-Galactose 1-phosphate. Reaction R01092. No gene is listed for this step.
3) alpha-D-Galactose 1-phosphate + UDP-glucose <=> UDP-alpha-D-galactose + D-Glucose 1-phosphate. UDP-glucose + alpha-D-Galactose 1-phosphate <=> D-Glucose 1-phosphate + UDP-alpha-D-galactose (R00955, EC 2.7.7.12). Catalysed by UDPglucose--hexose-1-phosphate uridylyltransferase: 104243906.
4) UDP-alpha-D-galactose <=> UDP-glucose. UDP-glucose <=> UDP-alpha-D-galactose (R00291, EC 5.1.3.2). Catalysed by UDP-glucose 4-epimerase: 104213975, 104225138, 104233076.

Further reactions
  D-Tagatose 6-phosphate <=> D-Tagatose 1,6-bisphosphate. D-Tagatose 6-phosphate + ATP <=> D-Tagatose 1,6-bisphosphate + ADP (R03236, EC 2.7.1.11). Catalysed by 6-phosphofructokinase 1: 104211414, 104215743, 104228585, 104233509, 104235867, 104249594.
  D-Tagatose 6-phosphate <=> D-Tagatose 1,6-bisphosphate. CTP + D-Tagatose 6-phosphate <=> CDP + D-Tagatose 1,6-bisphosphate (R03237, EC 2.7.1.11). Catalysed by 6-phosphofructokinase 1: 104211414, 104215743, 104228585, 104233509, 104235867, 104249594.
  D-Tagatose 6-phosphate <=> D-Tagatose 1,6-bisphosphate. UTP + D-Tagatose 6-phosphate <=> UDP + D-Tagatose 1,6-bisphosphate (R03238, EC 2.7.1.11). Catalysed by 6-phosphofructokinase 1: 104211414, 104215743, 104228585, 104233509, 104235867, 104249594.
  D-Tagatose 6-phosphate <=> D-Tagatose 1,6-bisphosphate. ITP + D-Tagatose 6-phosphate <=> IDP + D-Tagatose 1,6-bisphosphate (R03239, EC 2.7.1.11). Catalysed by 6-phosphofructokinase 1: 104211414, 104215743, 104228585, 104233509, 104235867, 104249594.
  alpha-D-Galactose 1-phosphate <=> UDP-alpha-D-galactose. UTP + alpha-D-Galactose 1-phosphate <=> Diphosphate + UDP-alpha-D-galactose (R00502, EC 2.7.7.64). Catalysed by UDP-sugar pyrophosphorylase: 104232978.
  Lactose => alpha-D-Glucose + D-Galactose. Lactose + H2O <=> alpha-D-Glucose + D-Galactose (R01678, EC 3.2.1.23). Catalysed by beta-galactosidase: 104226822; beta-galactosidase: 104237330.
  alpha-D-Glucose <=> alpha-D-Glucose 6-phosphate. ATP + alpha-D-Glucose <=> ADP + alpha-D-Glucose 6-phosphate (R01786, EC 2.7.1.1). Catalysed by hexokinase: 104221855, 104226913, 104229795, 104241776, 104244840, 104248401.
  Galactan => D-Galactose. Galactan + H2O <=> D-Galactose + Galactan (R01105, EC 3.2.1.23). Catalysed by beta-galactosidase: 104226822.
  UDP-alpha-D-galactose => alpha-D-Galactosyl-(1->3)-1D-myo-inositol. UDP-alpha-D-galactose + myo-Inositol <=> UDP + alpha-D-Galactosyl-(1->3)-1D-myo-inositol (R01192, EC 2.4.1.123). Catalysed by inositol 3-alpha-galactosyltransferase: 104211673, 104215580, 104237001, 104239217, 104249815.
  alpha-D-Galactosyl-(1->3)-1D-myo-inositol <=> D-Galactose + myo-Inositol. alpha-D-Galactosyl-(1->3)-1D-myo-inositol + H2O <=> myo-Inositol + D-Galactose (R01194, EC 3.2.1.22). Catalysed by alpha-galactosidase: 104212628, 104214972, 104226419, 104232642, 104248397.
  Sucrose + alpha-D-Galactosyl-(1->3)-1D-myo-inositol => Raffinose. alpha-D-Galactosyl-(1->3)-1D-myo-inositol + Sucrose <=> myo-Inositol + Raffinose (R02411, EC 2.4.1.82). Catalysed by raffinose synthase: 104220380, 104222682, 104228334, 104230179.
  Raffinose => Sucrose. Raffinose + H2O <=> D-Galactose + Sucrose (R01103, EC 3.2.1.22). Catalysed by alpha-galactosidase: 104212628, 104214972, 104226419, 104232642, 104248397.
  Sucrose => D-Glucose + D-Fructose. Sucrose + H2O <=> D-Fructose + D-Glucose (R00801, EC 3.2.1.20, 3.2.1.26). Catalysed by alpha-glucosidase: 104239764; beta-fructofuranosidase: 104210759, 104210769, 104219651, 104225622, 104228798, 104232001, 104240874, 104249284, 104249948; beta-fructofuranosidase: 104217782, 104225003, 104226937, 104235702, 104238252, 104242482, 104246962, 104247337, 104248793.
  Raffinose => Melibiose. Raffinose + H2O <=> Melibiose + D-Fructose (R02410, EC 3.2.1.26). Catalysed by beta-fructofuranosidase: 104210759, 104210769, 104219651, 104225622, 104228798, 104232001, 104240874, 104249284, 104249948; beta-fructofuranosidase: 104217782, 104225003, 104226937, 104235702, 104238252, 104242482, 104246962, 104247337, 104248793.
  Melibiose => D-Galactose + D-Glucose. Melibiose + H2O <=> D-Galactose + D-Glucose (R01101, EC 3.2.1.22). Catalysed by alpha-galactosidase: 104212628, 104214972, 104226419, 104232642, 104248397.
  Stachyose => D-Galactose + Raffinose. Stachyose + H2O <=> Raffinose + D-Galactose (R03634, EC 3.2.1.22). Catalysed by alpha-galactosidase: 104212628, 104214972, 104226419, 104232642, 104248397.
  Stachyose => D-Gal alpha 1->6D-Gal alpha 1->6D-Glucose. Stachyose + H2O <=> D-Gal alpha 1->6D-Gal alpha 1->6D-Glucose + D-Fructose (R03635, EC 3.2.1.26). Catalysed by beta-fructofuranosidase: 104210759, 104210769, 104219651, 104225622, 104228798, 104232001, 104240874, 104249284, 104249948; beta-fructofuranosidase: 104217782, 104225003, 104226937, 104235702, 104238252, 104242482, 104246962, 104247337, 104248793.
  D-Gal alpha 1->6D-Gal alpha 1->6D-Glucose => Melibiose + D-Galactose. D-Gal alpha 1->6D-Gal alpha 1->6D-Glucose + H2O <=> D-Galactose + Melibiose (R05549, EC 3.2.1.22). Catalysed by alpha-galactosidase: 104212628, 104214972, 104226419, 104232642, 104248397.
  D-Glucose 1-phosphate <=> UDP-glucose. UTP + D-Glucose 1-phosphate <=> Diphosphate + UDP-glucose (R00289, EC 2.7.7.64, 2.7.7.9). Catalysed by UTP--glucose-1-phosphate uridylyltransferase: 104217975, 104220544, 104233417; UDP-sugar pyrophosphorylase: 104232978.
  D-Glucose 1-phosphate <=> alpha-D-Glucose 6-phosphate (R00959, EC 5.4.2.2). Catalysed by phosphoglucomutase: 104221526, 104232136, 104232687.
  3-beta-D-Galactosyl-sn-glycerol <=> Glycerol + D-Galactose. 3-beta-D-Galactosyl-sn-glycerol + H2O <=> D-Galactose + Glycerol (R01104, EC 3.2.1.22). Catalysed by alpha-galactosidase: 104212628, 104214972, 104226419, 104232642, 104248397.
  Epimelibiose <=> D-Mannose + D-Galactose. Epimelibiose + H2O <=> D-Mannose + D-Galactose (R01329, EC 3.2.1.22). Catalysed by alpha-galactosidase: 104212628, 104214972, 104226419, 104232642, 104248397.
  Melibiitol <=> D-Sorbitol + D-Galactose. Melibiitol + H2O <=> D-Sorbitol + D-Galactose (R02926, EC 3.2.1.22). Catalysed by alpha-galactosidase: 104212628, 104214972, 104226419, 104232642, 104248397.
